# Fatty acid degradation - Lactobacillus delbrueckii subsp. bulgaricus ND02
KEGG pathway lde00071
Organism: Lactobacillus delbrueckii subsp. bulgaricus ND02 (Prokaryotes > Bacteria > Bacilli > Lactobacillus)
Projected from a reference pathway through KEGG orthologs, so not all of it need apply to this organism.
Class: Metabolism > Lipid metabolism

## Reactions
3-Oxohexanoyl-CoA <=> Butanoyl-CoA + Acetyl-CoA. Acetyl-CoA + Butanoyl-CoA <=> CoA + 3-Oxohexanoyl-CoA (R01177, EC 2.3.1.9). Catalysed by acetyl-CoA C-acetyltransferase: LDBND_0808.
Acetoacetyl-CoA <=> Acetyl-CoA. 2 Acetyl-CoA <=> CoA + Acetoacetyl-CoA (R00238, EC 2.3.1.9). Catalysed by acetyl-CoA C-acetyltransferase: LDBND_0808.
Primary alcohol <=> Aldehyde. Primary alcohol + NAD+ <=> Aldehyde + NADH + H+ (R00623, EC 1.1.1.1). Catalysed by acetaldehyde dehydrogenase / alcohol dehydrogenase: LDBND_0837, LDBND_1598.
